Glycerolipid metabolism in Aneurinibacillus tyrosinisolvens LL 002
Subsystem of EMBL GEMs Aneurinibacillus tyrosinisolvens LL 002, a genome-scale metabolic model of Aneurinibacillus tyrosinisolvens LL 002. It holds 4 reactions and 9 genes.
The model file names no subsystems; reactions are grouped by the subsystem or pathway that their identifiers have in BiGG, VMH, KEGG or MetaCyc, so a group may be only a fragment of its pathway.

- D-Glyceraldehyde + H+ + Nicotinamide adenine dinucleotide phosphate - reduced -> Glycerol + Nicotinamide adenine dinucleotide phosphate in the cytosol. Alcohol dehydrogenase  glycerol  NADP (EC 1.1.1.72), encoded by WP_047152919.1 or WP_082129937.1.
- Glycerol -> H2O + 3-Hydroxypropanal in the cytosol. Glycerol dehydratase (EC 4.2.1.30), encoded by WP_047152705.1 and WP_047152706.1 and WP_047152707.1.
- ATP + Dihydroxyacetone -> ADP + Dihydroxyacetone phosphate + H+ in the cytosol. Dihydroxyacetone kinase (EC 2.7.1.29), encoded by WP_052947901.1.
- D-Glyceraldehyde + H2O + Nicotinamide adenine dinucleotide -> (R)-Glycerate + 2 H+ + Nicotinamide adenine dinucleotide - reduced in the cytosol. D-Glyceraldehyde dehydrogenase (EC 1.2.1.3), encoded by WP_047152701.1 or WP_047154033.1 or WP_082130062.1.